N-acetylneuraminate metabolism in Sunxiuqinia dokdonensis

Class: Amino-sugar metabolism. Proteins placed by automatic annotation (unreviewed entries).

Member: N-acylneuraminate cytidylyltransferase (EC 2.7.7.43). Genes: NC99_31940 (A0A0L8V6J4)
  an N-acylneuraminate + CTP = a CMP-N-acyl-beta-neuraminate + diphosphate [RHEA:11344]
